# Lysine biosynthesis - Gimesia panareensis
KEGG pathway gpn00300
Organism: Gimesia panareensis (Prokaryotes > Bacteria > Planctomycetota > Gimesia)
Projected from a reference pathway through KEGG orthologs, so not all of it need apply to this organism.
Class: Metabolism > Amino acid metabolism

[Lysine biosynthesis, DAP aminotransferase pathway, aspartate => lysine (module M00527, complete in this genome)]
1. L-Aspartate => 4-Phospho-L-aspartate. ATP + L-Aspartate <=> ADP + 4-Phospho-L-aspartate (R00480, EC 2.7.2.4). Catalysed by aspartate kinase: yclM (Pan110_17450), lysC (Pan110_23880).
2. 4-Phospho-L-aspartate => L-Aspartate 4-semialdehyde. L-Aspartate 4-semialdehyde + Orthophosphate + NADP+ <=> 4-Phospho-L-aspartate + NADPH + H+ (R02291, EC 1.2.1.11). Catalysed by aspartate-semialdehyde dehydrogenase: asd (Pan110_21970).
3. L-Aspartate 4-semialdehyde => (2S,4S)-4-Hydroxy-2,3,4,5-tetrahydrodipicolinate. L-Aspartate 4-semialdehyde + Pyruvate <=> (2S,4S)-4-Hydroxy-2,3,4,5-tetrahydrodipicolinate + H2O (R10147, EC 4.3.3.7). Catalysed by 4-hydroxy-tetrahydrodipicolinate synthase: Pan110_11350, dapA_1 (Pan110_11890), dapA_2 (Pan110_14920), dapA_3 (Pan110_29060).
4. (2S,4S)-4-Hydroxy-2,3,4,5-tetrahydrodipicolinate => 2,3,4,5-Tetrahydrodipicolinate. 2,3,4,5-Tetrahydrodipicolinate + NAD+ + H2O <=> (2S,4S)-4-Hydroxy-2,3,4,5-tetrahydrodipicolinate + NADH + H+ (R04198, EC 1.17.1.8). Catalysed by 4-hydroxy-tetrahydrodipicolinate reductase: dapB (Pan110_05550). Alternatively: 2,3,4,5-Tetrahydrodipicolinate + NADP+ + H2O <=> (2S,4S)-4-Hydroxy-2,3,4,5-tetrahydrodipicolinate + NADPH + H+ (R04199, EC 1.17.1.8). Catalysed by 4-hydroxy-tetrahydrodipicolinate reductase: dapB.
5. 2,3,4,5-Tetrahydrodipicolinate <=> LL-2,6-Diaminoheptanedioate. LL-2,6-Diaminoheptanedioate + 2-Oxoglutarate <=> 2,3,4,5-Tetrahydrodipicolinate + L-Glutamate + H2O (R07613, EC 2.6.1.83). Catalysed by LL-diaminopimelate aminotransferase: dapL (Pan110_61930).
6. LL-2,6-Diaminoheptanedioate <=> meso-2,6-Diaminoheptanedioate (R02735, EC 5.1.1.7). Catalysed by diaminopimelate epimerase: dapF (Pan110_57520).
7. meso-2,6-Diaminoheptanedioate => L-Lysine. meso-2,6-Diaminoheptanedioate <=> L-Lysine + CO2 (R00451, EC 4.1.1.20). Catalysed by diaminopimelate decarboxylase: lysA (Pan110_21960).

[Further reactions]
  2-Oxoadipate <=> L-2-Aminoadipate. L-2-Aminoadipate + 2-Oxoglutarate <=> 2-Oxoadipate + L-Glutamate (R01939, EC 2.6.1.39). Catalysed by 2-aminoadipate transaminase: lysN (Pan110_59220).
  N-Succinyl-2-L-amino-6-oxoheptanedioate <=> N-Succinyl-LL-2,6-diaminoheptanedioate. N-Succinyl-LL-2,6-diaminoheptanedioate + 2-Oxoglutarate <=> N-Succinyl-2-L-amino-6-oxoheptanedioate + L-Glutamate (R04475, EC 2.6.1.17). Catalysed by acetylornithine/N-succinyldiaminopimelate aminotransferase: argD (Pan110_42530).
  meso-2,6-Diaminoheptanedioate => UDP-N-acetylmuramoyl-L-alanyl-gamma-D-glutamyl-meso-2,6-diaminopimelate. ATP + UDP-N-acetylmuramoyl-L-alanyl-D-glutamate + meso-2,6-Diaminoheptanedioate <=> ADP + Orthophosphate + UDP-N-acetylmuramoyl-L-alanyl-gamma-D-glutamyl-meso-2,6-diaminopimelate (R02788, EC 6.3.2.13). Catalysed by UDP-N-acetylmuramoyl-L-alanyl-D-glutamate--2,6-diaminopimelate ligase: murE (Pan110_23830).
  UDP-N-acetylmuramoyl-L-alanyl-gamma-D-glutamyl-meso-2,6-diaminopimelate => UDP-N-acetylmuramoyl-L-alanyl-D-glutamyl-6-carboxy-L-lysyl-D-alanyl-D-alanine. ATP + UDP-N-acetylmuramoyl-L-alanyl-gamma-D-glutamyl-meso-2,6-diaminopimelate + D-Alanyl-D-alanine <=> ADP + Orthophosphate + UDP-N-acetylmuramoyl-L-alanyl-D-glutamyl-6-carboxy-L-lysyl-D-alanyl-D-alanine (R04617, EC 6.3.2.10). Catalysed by UDP-N-acetylmuramoyl-tripeptide--D-alanyl-D-alanine ligase: murF (Pan110_23840).
  L-Homoserine <=> L-Aspartate 4-semialdehyde. L-Homoserine + NAD+ <=> L-Aspartate 4-semialdehyde + NADH + H+ (R01773, EC 1.1.1.3). Catalysed by homoserine dehydrogenase: hom (Pan110_04560), metL (Pan110_53320).
  L-Homoserine <=> L-Aspartate 4-semialdehyde. L-Homoserine + NADP+ <=> L-Aspartate 4-semialdehyde + NADPH + H+ (R01775, EC 1.1.1.3). Catalysed by homoserine dehydrogenase: hom, metL.

[Modules complete in this genome]
  Lysine biosynthesis, DAP aminotransferase pathway, aspartate => lysine (M00527)
